Organism: Chromochloris zofingiensis
Source: CzofingiensisCyc enzyme list, placed on PMN pathways by enzyme name (computationally predicted pathway/genome database)

Reactions in order:
1. UDP-α-D-glucose <=> UDP-α-D-galactose (EC 5.1.3.2)
   enzyme: UDP-glucose 4-epimerase, encoded by Cz08g10110, Cz14g01220, Cz12g16020

Genes (3): Cz08g10110, Cz14g01220, Cz12g16020

Pathway name: UDP-α-D-galactose biosynthesis

Identifier: PWY-7344
Synonyms: UDP-D-galactose biosynthesis
Pathway class: UDP-sugar Biosynthesis
Part of: UDP-α-D-galactofuranose biosynthesis
Linked pathways: UDP-α-D-glucose -> UDP-α-D-glucose biosynthesis I
Evidence in the reference record: experimental

Summary (from the reference record of this pathway):
UDP-α-D-galactose is the activated form of D-galactopyranose. While it is often produced as an intermediate of galactose catabolism (see D-galactose degradation I (Leloir pathway)), this nucleotide sugar is also involved in the production of many types of polysaccharides, glycans, and glycoconjugates in both prokaryotes and eukaryotes. In prokaryotes, UDP-α-D-galactose is a common precursor for O-antigens and S-layer polysaccharides (see superpathway of UDP-glucose-derived O-antigen building blocks biosynthesis), protein glycosylation (see for example protein O-glycosylation (bacterial)) and cell wall polymers (see mycolyl-arabinogalactan-peptidoglycan complex biosynthesis). A few examples for eukaryotic polysaccharides whose biosynthesis requires UDP-α-D-galactose include xyloglucans (xyloglucan biosynthesis), glycolipids (galactolipid biosynthesis I), glycosaminoglycans (glycosaminoglycan-protein linkage region biosynthesis), glycoalkaloids (α-solanine/α-chaconine biosynthesis), fagopyritols (A series fagopyritols biosynthesis) and saponins (soybean saponin I biosynthesis).
